Sulfate assimilation in Aspergillus tanneri

Class: Sulfur metabolism. Proteins placed by automatic annotation (unreviewed entries).

Member: sulfate adenylyltransferase (EC 2.7.7.4); adenylyl-sulfate kinase (EC 2.7.1.25). Genes: MET3 (EYZ11_005266, A0A4S3JIE0)
  sulfate + ATP + H(+) = adenosine 5'-phosphosulfate + diphosphate [RHEA:18133]
  adenosine 5'-phosphosulfate + ATP = 3'-phosphoadenylyl sulfate + ADP + H(+) [RHEA:24152]
